N-acetylneuraminate metabolism in Corallococcus macrosporus DSM 14697

Class: Amino-sugar metabolism. Proteins placed by automatic annotation (unreviewed entries).

Other members. Genes: MYMAC_003420 (A0A250JWE6)
